MapMan bin: Carbohydrate metabolism > nucleotide sugar biosynthesis > GDP-D-mannose biosynthesis > GDP-D-mannose pyrophosphohydrolase (NUDT9)
Species: Avicennia marina
Database: MapMan bin assignment (PLAZA 5.0)
Identifier: 3.13.1.3
Parent bin: Carbohydrate metabolism > nucleotide sugar biosynthesis > GDP-D-mannose biosynthesis

Genes assigned to this bin (1):
- MSTRG.18607
